A KEGG organism pathway
Organism: Aspergillus fischeri (Eukaryotes > Fungi > Ascomycetes > Eurotiomycetes)
Genes are placed on KEGG's reference pathway by orthology. The organism may not use every step.

Reactions
  GM2 => GM3. GM2 + H2O <=> GM3 + N-Acetyl-D-galactosamine (R06004, EC 3.2.1.52). Catalysed by hexosaminidase: NFIA_032880, NFIA_097830.

Other genes on the map
  NFIA_069970: SD08430p [K03372; EC 2.3.1.-]

This pathway is Glycosphingolipid biosynthesis - ganglio series - Aspergillus fischeri.
KEGG pathway nfi00604
Class: Metabolism > Glycan biosynthesis and metabolism
